Organism: Halospina denitrificans. Proteins placed by automatic annotation (unreviewed entries).

Sub-pathway: phosphatidylethanolamine from CDP-diacylglycerol
Step 2 of 2: phosphatidylserine decarboxylase (EC 4.1.1.65). Genes: psd (DES49_1122, A0A4V3EQX3)
  a 1,2-diacyl-sn-glycero-3-phospho-L-serine + H(+) = a 1,2-diacyl-sn-glycero-3-phosphoethanolamine + CO2 [RHEA:20828]

Pathway: phosphatidylethanolamine biosynthesis (phospholipid metabolism) in Halospina denitrificans.
